A KEGG organism pathway
Organism: Triplophysa rosa (Eukaryotes > Animals > Fishes > Cypriniformes)
The steps and any description are KEGG's general ones. This genome's genes are matched to them by orthology.

Genes
* pole3 (130568107): DNA polymerase epsilon subunit 3 [K02326; EC 2.7.7.7]
* ruvbl1 (130556473): LOW QUALITY PROTEIN: ruvB-like 1 [K04499; EC 5.6.2.4]
* uchl5 (130548263): ubiquitin carboxyl-terminal hydrolase L5 [K05610; EC 3.4.19.12]
* actb1 (130553659): actin, cytoplasmic 1 [K05692]
* actb2 (130562249): actin, cytoplasmic 2 [K05692]
* hdac1 (130566533): histone deacetylase 1/2 [K06067; EC 3.5.1.98]
* trrap (130569223): transformation/transcription domain-associated protein isoform X1 [K08874]
* yy1a (130560225): transcriptional repressor protein YY1a [K09201]
* yy1b (130565633): transcriptional repressor protein YY1b [K09201]
* rbbp4 (130567429): histone-binding protein RBBP4 [K10752]
* rbbp7 (130570942): histone-binding protein RBBP4 [K10752]
* 130550541: histone H2A-like [K11251]
* 130559498: core histone macro-H2A.2 [K11251]
* kat5a (130545828): histone acetyltransferase HTATIP [K11304; EC 2.3.1.48]
* ing3 (130548232): inhibitor of growth protein 3 [K11319]
* ep400 (130568498): E1A-binding protein p400 [K11320; EC 5.6.2.-]
* brd8b (130563661): bromodomain-containing protein 8 [K11321]
* brd8a (130569701): bromodomain-containing protein 8 [K11321]
* epc1b (130554025): enhancer of polycomb-like protein [K11322]
* epc2 (130555844): enhancer of polycomb-like protein [K11322]
* epc1a (130569051): enhancer of polycomb-like protein [K11322]
* dmap1 (130568084): DNA methyltransferase 1-associated protein 1 [K11324]
* ruvbl2 (130550477): ruvB-like 2 [K11338; EC 5.6.2.3]
* morf4l1 (130562702): mortality factor 4-like protein 1 [K11339]
* actl6a (130556655): actin-like protein 6A [K11340]
* yeats4 (130547992): YEATS domain-containing protein 4 [K11341]
* mrgbp (130571991): MRG-binding protein [K11343]
* meaf6 (130567484): chromatin modification-related protein EAF6 [K11344]
* mbd2 (130567104): methyl-CpG-binding domain protein 2 [K11590]
* mbd3b (130549188): methyl-CpG-binding domain protein 3 [K11591]
* mbd3a (130550503): methyl-CpG-binding domain protein 3 [K11591]
* chd3 (130544893): chromodomain-helicase-DNA-binding protein 3 [K11642; EC 5.6.2.-]
* chd4b (130558337): chromodomain-helicase-DNA-binding protein 4 [K11643; EC 5.6.2.-]
* chd4a (130566774): chromodomain-helicase-DNA-binding protein 4 [K11643; EC 5.6.2.-]
* smarca2 (130547337): probable global transcription activator SNF2L2 isoform X1 [K11647; EC 5.6.2.-]
* 130556408: transcription activator BRG1 isoform X1 [K11647; EC 5.6.2.-]
* smarca4a (130561537): SWI/SNF related, matrix associated, actin dependent regulator of chromatin, subfamily a, member 4a [K11647; EC 5.6.2.-]
* smarcb1a (130567952): SWI/SNF-related matrix-associated actin-dependent regulator of chromatin subfamily B member 1-A isoform X1 [K11648]
* smarcb1b (130570730): SWI/SNF-related matrix-associated actin-dependent regulator of chromatin subfamily B member 1b isoform X1 [K11648]
* smarcc2 (130557121): SWI/SNF complex subunit SMARCC2 [K11649]
* smarcc1a (130558074): SWI/SNF complex subunit SMARCC1 isoform X1 [K11649]
* smarcc1b (130566936): SWI/SNF complex subunit SMARCC1b isoform X1 [K11649]
* smarcd1 (130548431): SWI/SNF-related matrix-associated actin-dependent regulator of chromatin subfamily D member 1 [K11650]
* smarcd3a (130555121): SWI/SNF-related matrix-associated actin-dependent regulator of chromatin subfamily D member 3 isoform X1 [K11650]
* smarcd3b (130559800): SWI/SNF-related matrix-associated actin-dependent regulator of chromatin subfamily D member 3b isoform X1 [K11650]
* smarcd2 (130569089): SWI/SNF-related matrix-associated actin-dependent regulator of chromatin subfamily D member 2 isoform X1 [K11650]
* smarce1 (130561981): SWI/SNF-related matrix-associated actin-dependent regulator of chromatin subfamily E member 1 isoform X1 [K11651]
* actl6b (130545582): actin-like protein 6B isoform X1 [K11652]
* arid1aa (130557675): AT-rich interactive domain-containing protein 1A isoform X1 [K11653]
* arid1b (130566147): AT-rich interactive domain-containing protein 1B isoform X1 [K11653]
* arid1ab (130567247): AT-rich interactive domain-containing protein 1A isoform X1 [K11653]
* smarca5 (130552735): SWI/SNF-related matrix-associated actin-dependent regulator of chromatin subfamily A member 5 [K11654; EC 5.6.2.-]
* baz1a (130560685): bromodomain adjacent to zinc finger domain protein 1A [K11655]
* chrac1 (130567057): chromatin accessibility complex protein 1 [K11656]
* rsf1b.1 (130546174): remodeling and spacing factor 1 [K11657]
* rsf1a (130563304): remodeling and spacing factor 1 [K11657]
* baz1b (130562379): bromodomain adjacent to zinc finger domain protein 1B [K11658]
* mta1 (130560127): metastasis-associated protein MTA [K11660]
* mta2 (130564147): metastasis-associated protein MTA [K11660]
* mta3 (130568814): metastasis-associated protein MTA [K11660]
* srcap (130569429): helicase SRCAP/SWR1 [K11661; EC 5.6.2.-]
* actr6 (130551836): actin-related protein 6 [K11662]
* znhit1 (130570873): zinc finger HIT domain-containing protein 1 [K11663]
* vps72b (130557606): vacuolar protein sorting-associated protein 72 [K11664]
* vps72a (130566898): vacuolar protein sorting-associated protein 72 [K11664]
* ino80 (130565838): chromatin-remodeling ATPase INO80 [K11665; EC 5.6.2.-]
* ino80b (130560027): INO80 complex subunit B [K11666]
* ino80c (130558103): INO80 complex subunit C [K11667]
* ino80da (130555415): INO80 complex subunit D [K11668]
* ino80db (130557056): INO80 complex subunit D [K11668]
* ino80e (130558488): INO80 complex subunit E [K11669]
* tfpt (130549971): TCF3 fusion partner [K11670]
* nfrkb (130569812): nuclear factor related to kappa-B-binding protein [K11671]
* actr5 (130555631): actin-related protein 5 [K11672]
* actr8 (130568354): actin-related protein 8 [K11673]
* mcrs1 (130571016): microspherule protein 1 [K11674]
* brd7 (130557156): bromodomain-containing protein 7 [K11723]
* smarca1 (130551071): SWI/SNF-related matrix-associated actin-dependent regulator of chromatin subfamily A member 1 [K11727; EC 5.6.2.-]
* bptf (130561282): nucleosome-remodeling factor subunit BPTF [K11728]
* pbrm1l (130556511): polybromo 1, like isoform X1 [K11757]
* pbrm1 (130570887): protein polybromo-1 [K11757]
* arid2 (130547880): AT-rich interactive domain-containing protein 2 isoform X1 [K11765]
* dpf2l (130563360): D4, zinc and double PHD fingers family 2, like isoform X1 [K13196]
* dpf2 (130567535): zinc finger protein ubi-d4 isoform X1 [K13196]
* baz2a (130571853): bromodomain adjacent to zinc finger domain protein 2A isoform X1 [K15224]
* ss18 (130554280): protein SSXT [K15623]
* brd9 (130558293): bromodomain-containing protein 9 [K22184]
* phf10 (130559539): BRG1-associated factor 45A [K22197]
* dpf1 (130564966): zinc finger protein neuro-d4/cer-d4 [K22198]
* dpf3 (130565901): zinc finger protein neuro-d4/cer-d4 [K22198]
* gatad2ab (130548993): transcriptional repressor p66 [K23194]
* 130554543: transcriptional repressor p66 [K23194]
* gatad2b (130566861): transcriptional repressor p66 [K23194]
* phf6 (130563893): PHD finger protein 6 [K23310]
* bacc1 (130546467): chromatin complexes subunit BAP18 [K23406]
* zgc:92664 (130553504): chromatin complexes subunit BAP18 [K23406]
* 130546173: B-cell CLL/lymphoma 7 protein [K25605]
* bcl7ba (130546584): B-cell CLL/lymphoma 7 protein [K25605]
* bcl7a (130550065): B-cell CLL/lymphoma 7 protein [K25605]
* bcl7bb (130562836): B-cell CLL/lymphoma 7 protein [K25605]
* bicra (130549787): BRD4-interacting chromatin-remodeling complex-associated protein [K25612]
* 130551725: cat eye syndrome critical region protein 2 [K25830]
* 130555835: bromodomain adjacent to zinc finger domain protein 2B [K26167]
* baz2ba (130556306): bromodomain adjacent to zinc finger domain protein 2B [K26167]
* 130546169: cyclin-dependent kinase 2-associated protein 1 [K26454]

This pathway is ATP-dependent chromatin remodeling - Triplophysa rosa.
KEGG pathway tros03082
Class: Genetic Information Processing > Chromosome
